Organism: Kuraishia capsulata CBS 1993. Proteins placed by automatic annotation (unreviewed entries).

Sub-pathway: L-arginine from L-ornithine and carbamoyl phosphate
Step 3 of 3: argininosuccinate lyase (EC 4.3.2.1). Genes: KUCA_T00001453001 (W6MI05)
  2-(N(omega)-L-arginino)succinate = fumarate + L-arginine [RHEA:24020]

Sub-pathway: N(2)-acetyl-L-ornithine from L-glutamate
Step 1 of 4: amino-acid N-acetyltransferase (EC 2.3.1.1). Genes: KUCA_T00003635001 (W6MM95)
  L-glutamate + acetyl-CoA = N-acetyl-L-glutamate + CoA + H(+) [RHEA:24292]
Step 1 of 4: amino-acid N-acetyltransferase (EC 2.3.1.1); glutamate N-acetyltransferase (EC 2.3.1.35). Genes: KUCA_T00004910001 (W6MXI0)
  L-glutamate + acetyl-CoA = N-acetyl-L-glutamate + CoA + H(+) [RHEA:24292]
  N(2)-acetyl-L-ornithine + L-glutamate = N-acetyl-L-glutamate + L-ornithine [RHEA:15349]

Not placed at a step:
Other members. Genes: KUCA_T00002113001 (W6MMI5), KUCA_T00004049001 (W6MP75), KUCA_T00002654001 (W6MVZ1)

Pathway: L-arginine biosynthesis (amino-acid biosynthesis) in Kuraishia capsulata CBS 1993.
